Protein modification > glycosylation > N-linked glycosylation > complex N-glycan maturation > beta-1,2-xylosyltransferase
Lotus japonicus, MapMan bin assignment (MapMan store resource 543)

Identifier: 18.1.1.6.7
Parent bin: Protein modification > glycosylation > N-linked glycosylation > complex N-glycan maturation

Genes assigned to this bin (1):
- lotjagi6g1v0150700
